Predicted complex ANXA13-DEUP1-DGKH
Organism: Homo sapiens
Complex Portal accession: CPX-17813

Components:
- ANXA13 (Annexin A13, UniProt P27216)
- DEUP1 (Deuterosome assembly protein 1, UniProt Q05D60)
- DGKH (Diacylglycerol kinase eta, UniProt Q86XP1)

hu.MAP: huMAP3_09146.1
Evidence: machine learning method evidence used in automatic assertion (ECO:0008004)